One subsystem of EMBL GEMs Clostridium arbusti SL206, a genome-scale metabolic model of Clostridium arbusti SL206: 10 reactions and 6 genes.
The model file names no subsystems; reactions are grouped by the subsystem or pathway that their identifiers have in BiGG, VMH, KEGG or MetaCyc, so a group may be only a fragment of its pathway.

- L-Arabinose + H+ + NADPH ⇌ NADP+ + L Arabinitol in the cytosol. Arabinose reductase (EC 1.1.1.2, 1.1.1.21), encoded by WP_010241258.1.
- H2O + Cellobiose → 2 D-Glucose in the extracellular space. Beta glucosidase  cellobiose (EC 3.2.1.21, 3.2.1.74), encoded by WP_010238193.1.
- H2O + Alpha Methyl D glucoside → D-Glucose + Methanol in the extracellular space. Beta glucosidase  methyl alpha D glucoside (EC 3.2.1.21), encoded by WP_010238193.1.
- H2O + Beta Methylglucoside → D-Glucose + Methanol in the extracellular space. Beta glucosidase (EC 3.2.1.21), encoded by WP_010238193.1.
- D Galactarate → H2O + 5 Dehydro 4 deoxy D glucarate in the cytosol. Galactarate dehydratase (EC 4.2.1.42), encoded by WP_010238199.1.
- 5 Dehydro 4 deoxy D glucarate → Pyruvate + 2 Hydroxy 3 oxopropanoate in the cytosol. 5 dehydro 4 deoxyglucarate aldolase (EC 4.1.2.20), no gene assigned.
- (R)-Glycerate + NAD+ ⇌ H+ + NADH + 2 Hydroxy 3 oxopropanoate in the cytosol. 2 hydroxy 3 oxopropionate reductase  NAD (EC 1.1.1, 1.1.1.60), encoded by WP_010233484.1.
- 2 Glyoxylate + H+ → CO2 + 2 Hydroxy 3 oxopropanoate in the cytosol. Glyoxalate carboligase (EC 4.1.1.47), no gene assigned.
- 2 H2O + Dextrin → 2 D-Glucose in the cytosol. Maltodextrin glucosidase  dextrin, encoded by WP_010238495.1.
- Beta D glucose 6 phosphate ⇌ Beta D Glucose 1 phosphate in the cytosol. B phosphoglucomutase (EC 5.4.2.6), encoded by WP_010240396.1.

Genes: WP_010241258.1, WP_010238193.1, WP_010238199.1, WP_010233484.1, WP_010238495.1, WP_010240396.1

Subsystem: Carbohydrates and related molecules